DTMP biosynthesis via salvage pathway in Pseudoxanthobacter soli DSM 19599

Class: Pyrimidine metabolism. Proteins placed by automatic annotation (unreviewed entries).

Sub-pathway: dTMP from thymine
Step 1 of 2: thymidine phosphorylase (EC 2.4.2.4); pyrimidine-nucleoside phosphorylase (EC 2.4.2.2). Genes: deoA (SAMN02745172_02778, A0A1M7ZMJ2)
  thymidine + phosphate = 2-deoxy-alpha-D-ribose 1-phosphate + thymine [RHEA:16037]
